Organism: Rattus norvegicus (translated from human by orthology)

Regulation collected from pathway and interaction resources:
Phosphorylation at Ser294 by Prkd1 [SIGNOR; PMID 16912074]; Prkd2 [SIGNOR; PMID 16912074]

Target: Pi4kb
Identifier: O08561
Protein name: Phosphatidylinositol 4-kinase beta